Amino acid metabolism > biosynthesis > shikimate family > shikimate pathway > shikimate kinase
Helianthus annuus, MapMan bin assignment (PLAZA 5.0)

Identifier: 4.1.5.1.4
Parent bin: Amino acid metabolism > biosynthesis > shikimate family > shikimate pathway

Genes assigned to this bin (3):
- HanXRQChr07g0189951
- HanXRQChr14g0451291
- HanXRQChr15g0477681
